MapMan bin: RNA biosynthesis > RNA polymerase II-dependent transcription > transcription co-activation > MEDIATOR complex
Species: Arabidopsis thaliana
Database: MapMan bin assignment (PLAZA 5.0)
Identifier: 15.3.4.4
Parent bin: RNA biosynthesis > RNA polymerase II-dependent transcription > transcription co-activation
Child terms with annotated genes: RNA biosynthesis > RNA polymerase II-dependent transcription > transcription co-activation > MEDIATOR complex > head module (15); RNA biosynthesis > RNA polymerase II-dependent transcription > transcription co-activation > MEDIATOR complex > middle module (9); RNA biosynthesis > RNA polymerase II-dependent transcription > transcription co-activation > MEDIATOR complex > tail module (10); RNA biosynthesis > RNA polymerase II-dependent transcription > transcription co-activation > MEDIATOR complex > regulatory kinase module (5); RNA biosynthesis > RNA polymerase II-dependent transcription > transcription co-activation > MEDIATOR complex > other components (4)

RNA biosynthesis > RNA polymerase II-dependent transcription > transcription co-activation > MEDIATOR complex > head module (15):
AT1G01810, AT1G16430, AT2G22370, AT2G28020, AT2G28230, AT3G01435, AT3G52860, AT4G09070, AT5G19480, AT5G20170, AT5G63480, MED19A, MED22B, MED6, MED8

RNA biosynthesis > RNA polymerase II-dependent transcription > transcription co-activation > MEDIATOR complex > middle module (9):
- AT1G26665 (Mediator complex, subunit Med10)
- AT1G29580 (mediator of RNA polymerase II transcription subunit)
- AT5G02850 (hydroxyproline-rich glycoprotein family protein)
- AT5G03220 (Mediator complex, subunit Med7)
- AT5G03500 (Mediator complex, subunit Med7)
- MED10A (Mediator complex, subunit Med10)
- MED21 (mediator 21)
- MED31 (SOH1 family protein)
- MED9 (mediator of RNA polymerase II transcription subunit-like protein)

RNA biosynthesis > RNA polymerase II-dependent transcription > transcription co-activation > MEDIATOR complex > tail module (10):
- AT1G15770 (mediator of RNA polymerase II transcription subunit)
- AT1G23230 (mediator of RNA polymerase II transcription subunit)
- AT2G10440 (mediator of RNA polymerase II transcription subunit)
- AT3G09180 (mediator of RNA polymerase II transcription subunit)
- MED32 (mediator of RNA polymerase II transcription subunit-like protein)
- NRB4 (mediator of RNA polymerase II transcription subunit 15a-like protein)
- REF4 (reduced epidermal fluorescence 4)
- RFR1 (REF4-related 1)
- SFR6 (sensitive to freezing 6)
- SWP (RNA polymerase II transcription mediator)

RNA biosynthesis > RNA polymerase II-dependent transcription > transcription co-activation > MEDIATOR complex > regulatory kinase module (5):
CDKE;1, GCT, AT5G48630, AT5G48640, CCT

RNA biosynthesis > RNA polymerase II-dependent transcription > transcription co-activation > MEDIATOR complex > other components (4):
- AT3G10820 (Transcription elongation factor (TFIIS) family protein)
- AT5G05140 (Transcription elongation factor (TFIIS) family protein)
- PFT1 (phytochrome and flowering time regulatory protein (PFT1))
- RECQL2 (RECQ helicase L2)
